Nitrogen metabolism in Methylobacillus flagellatus KT
Subsystem of KBase model GCF_000013705.1, a genome-scale metabolic model of Methylobacillus flagellatus KT. It holds 8 reactions and 7 genes.
The model file names no subsystems; reactions are grouped by the subsystem or pathway that their identifiers have in BiGG, VMH, KEGG or MetaCyc, so a group may be only a fragment of its pathway.

1. nitric-oxide:oxidized azurin oxidoreductase (rxn05890_c0), EC 1.7.2.1
   H2O + NO + Oxidized azurin <=> 2 H+ + Nitrite + Reduced azurin  (cytosol)
   Genes: MFLA_RS14135
   KEGG R00785

2. ammonium-hydroxide:NADP+ oxidoreductase (rxn00568_c0), EC 1.6.6.-, 1.7.1.15, 1.7.1.4
   3 NADH + 5 H+ + Nitrite => 2 H2O + 3 NAD + NH3  (cytosol)
   Genes: MFLA_RS01640 and MFLA_RS01645 and MFLA_RS01650

3. Nitrite reductase (NAD(P)H) (rxn00569_c0), EC 1.7.1.4
   3 NADPH + 5 H+ + Nitrite => 2 H2O + 3 NADP + NH3  (cytosol)
   Genes: MFLA_RS01650 or MFLA_RS01645

4. carbonate hydro-lyase (carbon-dioxide-forming) (rxn00102_c0), EC 4.2.1.1
   H+ + H2CO3 <=> H2O + CO2  (cytosol)
   Genes: MFLA_RS04090
   KEGG R00132

5. nitric oxide, NAD(P)H2:oxygen oxidoreductase (rxn03990_c0), EC 1.14.12.17
   NADH + 2 O2 + 2 NO <=> NAD + H+ + 2 Nitrate  (cytosol)
   Genes: MFLA_RS03260
   KEGG R05724

6. nitric oxide, NADPH2:oxygen oxidoreductase (rxn03991_c0), EC 1.14.12.17
   NADPH + 2 O2 + 2 NO <=> NADP + H+ + 2 Nitrate  (cytosol)
   Genes: MFLA_RS03260
   KEGG R05725

7. Cyanate C-N-lyase (rxn02529_c0), EC 4.2.1.104
   H+ + H2CO3 + Cyanate <=> CO2 + Carbamate  (cytosol)
   Genes: MFLA_RS11095
   KEGG R03546

8. carbamate hydro-lyase (rxn05064_c0), EC 3.5.1.110, 4.2.1.104
   2 H+ + Carbamate <=> CO2 + NH3  (cytosol)
   Genes: MFLA_RS11095
   KEGG R07316

Genes: MFLA_RS01640, MFLA_RS01645, MFLA_RS01650, MFLA_RS11095, MFLA_RS14135, MFLA_RS04090, MFLA_RS03260